# Vesicle trafficking > anterograde trafficking > protein cargo receptor activities > P24 GPI-anchor protein cargo receptor complex > component p24-delta

Organism: Marchantia polymorpha
Source: MapMan bin assignment (MapMan store resource 538)

Genes assigned to this bin (1):
- mapoly0005s0169

Identifier: 22.1.2.1.2
Parent bin: Vesicle trafficking > anterograde trafficking > protein cargo receptor activities > P24 GPI-anchor protein cargo receptor complex
